A KEGG organism pathway
Organism: Moschus berezovskii (Chinese forest musk deer) (Eukaryotes > Animals > Mammals > Artiodactyla)
The steps and any description are KEGG's general ones. This genome's genes are matched to them by orthology.

[Interactions and regulation (reference wiring, genes placed by orthology)]
* 129557109 [IFNA] group (129557109 [IFNA], 129557111 [IFNA], 129557266 [IFNA], 129557270 [IFNA], 129557271 [IFNA], 129557272 [IFNA], 129557274 [IFNA], 129557279 [IFNA], 129557285 [IFNA], 129557286 [IFNA]) activates IFNAR2.
* TNF activates TNFRSF1A and TNFRSF1B.
* CCL1 activates CCR8 and ACKR4.
* CCL25 activates CCR9 and ACKR4.
* CCL19 activates ACKR4 and CCR7.
* CCL21 activates ACKR4 and CCR7.
* 129536645 [CCL3]/129536689 [CCL3]/129536697 [CCL3] activates 129547764 [CCR5].
* 129536678 [CCL4] activates 129547764 [CCR5].
* 129561737 [CXCL1_2_3]/129562028 [CXCL1_2_3]/129562061 [CXCL1_2_3] activates CXCR1 and CXCR2.
* CXCL6 activates CXCR1 and CXCR2.
* CXCL8 activates CXCR1 and CXCR2.
* IL2 activates the complex of IL2RG + IL2RB/129536097 [IL2RB] + IL2RA and the complex of IL2RG + IL2RB/129536097 [IL2RB].
* IL4 activates the complex of IL4R + IL2RG.
* IL7 activates the complex of IL7R + IL2RG.
* IL11 activates the complex of IL11RA + IL6ST.
* IL12A/IL12B activates the complex of IL12RB2 + IL12RB1.
* IL23A activates the complex of IL12RB1 + IL23R.
* 129557110 [IFNB] group (129557110 [IFNB], 129557288 [IFNB], 129557307 [IFNB], 129557308 [IFNB]) activates IFNAR2.
* 129557103 [IFNW] group (129557103 [IFNW], 129557268 [IFNW], 129557277 [IFNW], 129557540 [IFNW], 129557542 [IFNW]) activates IFNAR2.
* IFNK activates IFNAR2.
* IFNE activates IFNAR2.
* IFNG activates the complex of IFNGR2 + IFNGR1.
* LTA activates TNFRSF1A, TNFRSF1B and LTBR.
* LTB activates LTBR.
* TNFSF14 activates LTBR and TNFRSF6B.
* FASLG activates TNFRSF6B and FAS.
* TGFB1 is linked to the complex of TGFBR1 + TGFBR2 (relation type not given).
* TGFB2 is linked to the complex of TGFBR1 + TGFBR2 (relation type not given).
* TGFB3 is linked to the complex of TGFBR1 + TGFBR2 and the complex of ACVRL1 + TGFBR2 (relation type not given).
* GDF15 is linked to TGFBR2 (relation type not given).
* BMP2 activates the complex of BMPR1A/129536488 [BMPR1A] + ACVR2A, the complex of BMPR1A/129536488 [BMPR1A] + ACVR2B, the complex of BMPR1A/129536488 [BMPR1A] + BMPR2, the complex of ACVR2A + BMPR1B, the complex of BMPR1B + ACVR2B and the complex of BMPR2 + BMPR1B.
* BMP4 activates the complex of BMPR1A/129536488 [BMPR1A] + ACVR2A, the complex of BMPR1A/129536488 [BMPR1A] + ACVR2B, the complex of BMPR1A/129536488 [BMPR1A] + BMPR2, the complex of ACVR2A + BMPR1B, the complex of BMPR1B + ACVR2B and the complex of BMPR2 + BMPR1B.
* GDF5 activates the complex of BMPR1A/129536488 [BMPR1A] + ACVR2A, the complex of BMPR1A/129536488 [BMPR1A] + ACVR2B, the complex of BMPR1A/129536488 [BMPR1A] + BMPR2, the complex of ACVR2A + BMPR1B, the complex of BMPR1B + ACVR2B and the complex of BMPR2 + BMPR1B.
* GDF6 activates the complex of BMPR1A/129536488 [BMPR1A] + ACVR2A, the complex of BMPR1A/129536488 [BMPR1A] + ACVR2B, the complex of BMPR1A/129536488 [BMPR1A] + BMPR2, the complex of ACVR2A + BMPR1B, the complex of BMPR1B + ACVR2B and the complex of BMPR2 + BMPR1B.
* CCL17 activates CCR4.
* CCL22 activates CCR4.
* CCL5 activates CCR4, 129547764 [CCR5], CCR3 and CCR1.
* PPBP activates CXCR2.
* 129561849 [PF4] activates CXCR3.
* CXCL9 activates CXCR3.
* CXCL10 activates CXCR3.
* CXCL11 activates CXCR3.
* IL9 activates the complex of IL9R + IL2RG.
* IL15 activates the complex of IL15RA + IL2RG + IL2RB/129536097 [IL2RB].
* IL27/EBI3 activates the complex of IL27RA + IL6ST.
* IL1A activates the complex of IL1RAP + IL1R1 and IL1R2.
* IL1B activates the complex of IL1RAP + IL1R1 and IL1R2.
* IL1RN activates IL1R2.
* IL1RN inhibits the complex of IL1RAP + IL1R1.
* IL36RN activates the complex of IL1RAP + IL36R.
* TNFSF15 activates TNFRSF6B and TNFRSF25.
* TNFSF10 activates 129556896 [TNFRSF10A_B].
* GDF2 is linked to the complex of ACVRL1 + ACVR2A and the complex of ACVRL1 + BMPR2 (relation type not given).
* BMP10 is linked to the complex of ACVRL1 + ACVR2A and the complex of ACVRL1 + BMPR2 (relation type not given).
* INHA is linked to ACVR2A and ACVR2B (relation type not given).
* BMP3 is linked to ACVR2B (relation type not given).
* GDF7 activates the complex of BMPR1A/129536488 [BMPR1A] + ACVR2A, the complex of BMPR1A/129536488 [BMPR1A] + ACVR2B, the complex of BMPR1A/129536488 [BMPR1A] + BMPR2, the complex of ACVR2A + BMPR1B, the complex of BMPR1B + ACVR2B and the complex of BMPR2 + BMPR1B.
* BMP15 activates the complex of BMPR2 + BMPR1B.
* 129536645 [CCL3]/129536689 [CCL3]/129536697 [CCL3] activates CCR1.
* CCL8 activates 129547764 [CCR5], ACKR4, CCR2 and CCR1.
* 129539837 [CCL14]/129542147 [CCL14] activates CCR1.
* CXCL12 activates CXCR4 and ACKR3.
* CXCL16 activates CXCR6.
* TSLP activates the complex of CRLF2 + IL7R.
* 129558732 [IL3] activates the complex of IL3RA + CSF2RB.
* CLCF1 activates the complex of CNTFR + LIFR + IL6ST.
* CNTF activates the complex of CNTFR + LIFR + IL6ST.
* CTF1/129545552 [CTF2] activates the complex of LIFR + IL6ST.
* LIF activates the complex of LIFR + IL6ST.
* 129539908 [IL36A] activates the complex of IL1RAP + IL36R.
* IL36B activates the complex of IL1RAP + IL36R.
* 129539909 [IL36G] activates the complex of IL1RAP + IL36R.
* IL38 activates the complex of IL1RAP + IL36R.
* IL18 activates the complex of IL18RAP + IL18R1.
* EDA activates EDAR.
* EDA activates EDA2R.
* NGF activates NGFR.
* GDF10 is linked to the complex of ACVR1B + ACVR2A (relation type not given).
* GDF11 is linked to the complex of TGFBR1 + ACVR2A, the complex of TGFBR1 + ACVR2B, the complex of ACVR1B + ACVR2A and the complex of ACVR1B + ACVR2B (relation type not given).
* CCL16 activates CCR1.
* 129539827 [CCL15_23] activates CCR1.
* 129539827 [CCL15_23] activates CCR3.
* IL5 activates the complex of IL5RA + CSF2RB.
* CSF2 activates the complex of CSF2RB + CSF2RA.
* IL4 activates IL4R, the complex of IL13RA1 + IL4R and the complex of IL4R + IL13RA2.
* OSM activates the complex of LIFR + IL6ST.
* OSM activates the complex of OSMR + IL6ST.
* IL17A activates the complex of IL17RA + IL17RC.
* IL33 activates the complex of IL33R + IL1RAP.
* TNFSF11 activates TNFRSF11B and TNFRSF11A.
* 129542964 [TNFSF12]/129543098 [TNFSF12] activates TNFRSF12A.
* CD70 activates CD27.
* TNFSF8 activates TNFRSF8.
* INHBA is linked to the complex of ACVR1B + ACVR2A and the complex of ACVR1B + ACVR2B (relation type not given).
* INHBB is linked to the complex of ACVR1B + ACVR2A, the complex of ACVR1B + ACVR2B, the complex of ACVR1C + ACVR2A and the complex of ACVR1C + ACVR2B (relation type not given).
* GDF1 is linked to the complex of ACVR1B + ACVR2A, the complex of ACVR1B + ACVR2B, the complex of ACVR1C + ACVR2A and the complex of ACVR1C + ACVR2B (relation type not given).
* GDF3 is linked to the complex of ACVR1B + ACVR2A, the complex of ACVR1B + ACVR2B, the complex of ACVR1C + ACVR2A and the complex of ACVR1C + ACVR2B (relation type not given).
* NODAL is linked to the complex of ACVR1B + ACVR2A, the complex of ACVR1B + ACVR2B, the complex of ACVR1C + ACVR2A and the complex of ACVR1C + ACVR2B (relation type not given).
* MSTN activates the complex of TGFBR1 + ACVR2B and the complex of ACVR1B + ACVR2B.
* BMP5 activates the complex of ACVR2A + ACVR1, the complex of ACVR1 + ACVR2B, the complex of BMPR2 + ACVR1, the complex of BMPR1A/129536488 [BMPR1A] + ACVR2A, the complex of BMPR1A/129536488 [BMPR1A] + ACVR2B, the complex of BMPR1A/129536488 [BMPR1A] + BMPR2, the complex of BMPR1B + ACVR2A, the complex of BMPR1B + ACVR2B and the complex of BMPR2 + BMPR1B.
* BMP6 activates the complex of ACVR2A + ACVR1, the complex of ACVR1 + ACVR2B, the complex of BMPR2 + ACVR1, the complex of BMPR1A/129536488 [BMPR1A] + ACVR2A, the complex of BMPR1A/129536488 [BMPR1A] + ACVR2B, the complex of BMPR1A/129536488 [BMPR1A] + BMPR2, the complex of BMPR1B + ACVR2A, the complex of BMPR1B + ACVR2B and the complex of BMPR2 + BMPR1B.
* BMP7 activates the complex of ACVR2A + ACVR1, the complex of ACVR1 + ACVR2B, the complex of BMPR2 + ACVR1, the complex of BMPR1A/129536488 [BMPR1A] + ACVR2A, the complex of BMPR1A/129536488 [BMPR1A] + ACVR2B, the complex of BMPR1A/129536488 [BMPR1A] + BMPR2, the complex of BMPR1B + ACVR2A, the complex of BMPR1B + ACVR2B and the complex of BMPR2 + BMPR1B.
* 129540874 [BMP8]/129541464 [BMP8] activates the complex of ACVR2A + ACVR1, the complex of ACVR1 + ACVR2B, the complex of BMPR2 + ACVR1, the complex of BMPR1A/129536488 [BMPR1A] + ACVR2A, the complex of BMPR1A/129536488 [BMPR1A] + ACVR2B, the complex of BMPR1A/129536488 [BMPR1A] + BMPR2, the complex of BMPR1B + ACVR2A, the complex of BMPR1B + ACVR2B and the complex of BMPR2 + BMPR1B.
* 129536764 [CCL2] activates CCR2.
* 129536758 [CCL11] activates CCR3.
* CCL24 activates CCR3.
* CCL26 activates CCR3.
* XCL1 activates XCR1.
* IL13 activates the complex of IL13RA1 + IL4R, the complex of IL4R + IL13RA2, IL13RA1 and IL13RA2.
* IL10 activates IL10RA.
* IL19 activates the complex of IL20RA + IL20RB.
* IL17F activates the complex of IL17RA + IL17RC.
* IL17B activates IL17RB.
* IL17C activates IL17RE.
* CD40LG activates CD40.
* TNFSF9 activates TNFRSF9.
* TNFSF4 activates TNFRSF4.
* TNFSF18 activates TNFRSF18.
* GDF9 is linked to the complex of ACVR1B + BMPR2 (relation type not given).
* CCL27/129556961 [CCL27] activates CCR2, CCR3 and CCR10.
* CCL28 activates CCR3 and CCR10.
* CCL20 activates CCR6.
* CX3CL1 activates CX3CR1.
* EPO activates EPOR.
* GH1 activates GHR.
* 129543303 [PRL] group (129543303 [PRL], 129543305 [PRL], 129543400 [PRL], 129543410 [PRL], 129543476 [PRL]) activates PRLR.
* THPO activates MPL.
* IL20 activates the complex of IL20RA + IL20RB and the complex of IL22RA1 + IL20RB.
* IL24 activates the complex of IL20RA + IL20RB and the complex of IL22RA1 + IL20RB.
* IL22 activates IL22RA1.
* IL26 activates IL20RA.
* IL25 activates the complex of IL17RB + IL17RA.
* IL16 activates CD4.
* TNFSF13 activates TNFRSF17 and TNFRSF13B.
* TNFSF13B activates TNFRSF17, TNFRSF13B and TNFRSF13C.
* AMH is linked to the complex of ACVR1 + AMHR2 and the complex of BMPR1A/129536488 [BMPR1A] + AMHR2 (relation type not given).
* CSF3 activates CSF3R.
* LEP activates LEPR.
* 129546216 [IFNL2_3]/129546217 [IFNL2_3] activates IFNLR1.
* IL34 activates CSF1R.
* CSF1 activates CSF1R.

[Genes]
* CD40LG (129534816): CD40 ligand [K03161]
* IL13RA2 (129534934): interleukin-13 receptor subunit alpha-2 isoform X1 [K05077]
* BMP15 (129535018): bone morphogenetic protein 15 [K05498]
* LTBR (129535681): LOW QUALITY PROTEIN: tumor necrosis factor receptor superfamily member 3 [K03159]
* TNFRSF1A (129535684): tumor necrosis factor receptor superfamily member 1A [K03158]
* CD27 (129535689): CD27 antigen [K05144]
* GDF11 (129535706): growth/differentiation factor 11 [K22679]
* IL17RA (129535725): interleukin-17 receptor A isoform X1 [K05164]
* INHBC (129535728): inhibin beta C chain [K22688]
* ACVR1B (129535762): activin receptor type-1B isoform X1 [K13567; EC 2.7.11.30]
* 129536097: interleukin-2 receptor subunit beta-like [K05069]
* CD4 (129536212): T-cell surface glycoprotein CD4 isoform X1 [K06454]
* AMHR2 (129536424): anti-Muellerian hormone type-2 receptor [K04672; EC 2.7.11.30]
* IFNG (129536468): interferon gamma [K04687]
* ACVRL1 (129536481): serine/threonine-protein kinase receptor R3 isoform X1 [K13594; EC 2.7.11.30]
* 129536488: bone morphogenetic protein receptor type-1A-like [K04673; EC 2.7.11.30]
* TNFRSF13C (129536639): tumor necrosis factor receptor superfamily member 13C isoform X1 [K05151]
* 129536645: C-C motif chemokine 3 [K05408]
* CSF2RB (129536648): cytokine receptor common subunit beta isoform X1 [K04738]
* IL26 (129536666): interleukin-26 [K05446]
* 129536678: C-C motif chemokine 4 [K12964]
* 129536689: C-C motif chemokine 3 [K05408]
* 129536697: C-C motif chemokine 3 [K05408]
* CCL5 (129536712): C-C motif chemokine 5 [K12499]
* CCL8 (129536749): C-C motif chemokine 8 [K16596]
* 129536758: C-C motif chemokine 11 [K16597]
* 129536764: C-C motif chemokine 2 [K14624]
* INHBE (129536817): inhibin beta E chain [K22689]
* IL22 (129536871): interleukin-22 [K05445]
* IL2RB (129537055): interleukin-2 receptor subunit beta [K05069]
* IL23A (129537130): interleukin-23 subunit alpha [K05426]
* GDF3 (129537259): growth/differentiation factor 3 [K22672]
* CSF3 (129537423): granulocyte colony-stimulating factor isoform X1 [K05423]
* CCR7 (129537499): C-C chemokine receptor type 7 isoform X1 [K04182]
* INHA (129537719): inhibin alpha chain isoform X1 [K05500]
* IL22RA1 (129537878): interleukin-22 receptor subunit alpha-1 isoform X1 [K05138]
* IFNLR1 (129537879): interferon lambda receptor 1 isoform X1 [K05140]
* GH1 (129537887): somatotropin [K05438]
* MSTN (129537899): growth/differentiation factor 8 [K05497]
* BMPR2 (129537933): bone morphogenetic protein receptor type-2 [K04671; EC 2.7.11.30]
* ACVR1C (129538180): activin receptor type-1C isoform X1 [K13568; EC 2.7.11.30]
* CXCR2 (129538314): C-X-C chemokine receptor type 2 [K05050]
* INHBB (129538336): inhibin beta B chain [K22687]
* CXCR4 (129538394): C-X-C chemokine receptor type 4 [K04189]
* CCL20 (129538396): C-C motif chemokine 20 isoform X1 [K14625]
* CXCR1 (129538412): C-X-C chemokine receptor type 1 [K04175]
* ACVR1 (129538494): activin receptor type-1 [K04675; EC 2.7.11.30]
* ACVR2A (129538665): activin receptor type-2A [K04670; EC 2.7.11.30]
* BMP10 (129538954): bone morphogenetic protein 10 [K22670]
* IL33R (129539317): interleukin-1 receptor-like 1 isoform X1 [K05171]
* IL18R1 (129539318): interleukin-18 receptor 1 isoform X1 [K05173]
* IL1R1 (129539363): interleukin-1 receptor type 1 isoform X1 [K04386]
* IL1R2 (129539365): interleukin-1 receptor type 2 isoform X1 [K04387]
* GDF7 (129539566): growth/differentiation factor 7 [K20013]
* IL18RAP (129539667): interleukin-18 receptor accessory protein [K05174]
* IL1A (129539790): interleukin-1 alpha [K04383]
* IL36R (129539799): LOW QUALITY PROTEIN: interleukin-1 receptor-like 2 [K05172]
* 129539827: C-C motif chemokine 15/23 [K05511]
* 129539837: C-C motif chemokine 14 [K21092]
* CCL16 (129539842): C-C motif chemokine 16 isoform X1 [K21093]
* EDAR (129539854): tumor necrosis factor receptor superfamily member EDAR isoform X1 [K05162]
* IL1B (129539906): interleukin-1 beta [K04519]
* IL1RN (129539907): interleukin-1 receptor antagonist protein isoform X1 [K05481]
* 129539908: interleukin 36 alpha [K05484]
* 129539909: interleukin 36 gamma [K05487]
* IL36RN (129539910): interleukin 36 receptor antagonist protein [K05483]
* IL38 (129539911): interleukin-1 family member 10 isoform X1 [K05488]
* CCL1 (129540024): C-C motif chemokine 1 [K05514]
* IL36B (129540041): interleukin-36 beta [K05486]
* IL12RB2 (129540477): interleukin-12 receptor subunit beta-2 [K05064]
* MPL (129540634): thrombopoietin receptor [K05082]
* IL6R (129540720): interleukin-6 receptor subunit alpha [K05055]
* CSF3R (129540790): granulocyte colony-stimulating factor receptor isoform X1 [K05061]
* 129540874: bone morphogenetic protein 8 [K16622]
* LEPR (129541211): leptin receptor isoform X1 [K05062]
* NGF (129541318): beta-nerve growth factor isoform X1 [K02582]
* ACKR3 (129541336): atypical chemokine receptor 3 [K04304]
* 129541464: bone morphogenetic protein 8 [K16622]
* IL23R (129541581): interleukin-23 receptor [K05065]
* CSF1 (129541681): macrophage colony-stimulating factor 1 isoform X1 [K05453]
* 129542147: C-C motif chemokine 14 [K21092]
* IL2 (129542297): interleukin-2 [K05429]
* IL15 (129542410): interleukin-15 [K05433]
* CXCL16 (129542481): C-X-C motif chemokine 16 [K10035]
* LIF (129542703): leukemia inhibitory factor [K05419]
* OSM (129542740): oncostatin-M [K05418]
* 129542964: tumor necrosis factor ligand superfamily member 12 [K05474]
* TNFSF13 (129543063): tumor necrosis factor ligand superfamily member 13 isoform X1 [K05475]
* 129543098: tumor necrosis factor ligand superfamily member 12 [K05474]
* TNF (129543262): tumor necrosis factor isoform X1 [K03156]
* 129543303: prolactin [K05439]
* 129543305: prolactin [K05439]
* 129543400: prolactin [K05439]
* LTB (129543402): lymphotoxin-beta [K03157]
* 129543410: prolactin [K05439]
* TNFRSF21 (129543422): tumor necrosis factor receptor superfamily member 21 [K05157]
* 129543476: prolactin [K05439]
* IL17A (129543569): interleukin-17A [K05489]
* LTA (129543582): lymphotoxin-alpha [K05468]
* IL17F (129543592): interleukin-17F [K05494]
* BMP5 (129543595): bone morphogenetic protein 5 [K04663]
* BMP6 (129543830): bone morphogenetic protein 6 isoform X1 [K16620]
* TNFRSF13B (129544237): tumor necrosis factor receptor superfamily member 13B [K05150]
* NGFR (129544277): tumor necrosis factor receptor superfamily member 16 [K02583]
* IL1RAP (129544437): interleukin-1 receptor accessory protein isoform X1 [K04723]
* CCR10 (129544441): C-C chemokine receptor type 10 [K04185]
* TNFRSF17 (129545095): tumor necrosis factor receptor superfamily member 17 [K05153]
* CCL26 (129545136): C-C motif chemokine 26 [K21096]
* EPO (129545146): erythropoietin [K05437]
* THPO (129545151): thrombopoietin isoform X1 [K06854]
* IL9R (129545171): interleukin-9 receptor isoform X1 [K05073]
* TNFRSF12A (129545300): tumor necrosis factor receptor superfamily member 12A [K05149]
* IL32 (129545303): interleukin 32 [K22632]
* IL4R (129545473): interleukin-4 receptor subunit alpha [K05071]
* IL21R (129545475): interleukin-21 receptor [K05075]
* IL27 (129545492): interleukin-27 subunit alpha [K22629]
* TNFSF10 (129545548): tumor necrosis factor ligand superfamily member 10 [K04721]
* CTF1 (129545551): cardiotrophin-1 isoform X1 [K05422]
* 129545552: cardiotrophin 2 [K24382]
* CCL24 (129545634): C-C motif chemokine 24 [K21097]
* IL11 (129546035): interleukin-11 [K05417]
* 129546216: interferon lambda 2/3 [K22669]
* 129546217: interferon lambda 2/3 [K22669]
* CCL17 (129546252): C-C motif chemokine 17 [K21083]
* CCL22 (129546253): C-C motif chemokine 22 [K21095]
* TGFB1 (129546785): transforming growth factor beta-1 proprotein isoform X1 [K13375]
* CX3CL1 (129547076): fractalkine isoform X1 [K05508]
* IL17C (129547178): interleukin-17C [K05491]
* IL34 (129547284): interleukin-34 isoform X1 [K22633]
* IL20RB (129547369): interleukin-20 receptor subunit beta isoform X1 [K05137]
* IL5RA (129547539): interleukin-5 receptor subunit alpha [K05067]
* CCR9 (129547752): C-C chemokine receptor type 9 [K04184]
* CXCR6 (129547755): C-X-C chemokine receptor type 6 [K04191]
* CCR1 (129547758): C-C chemokine receptor type 1 [K04176]
* XCR1 (129547759): chemokine XC receptor 1 [K04193]
* CCR3 (129547760): C-C chemokine receptor type 3 isoform X1 [K04178]
* CCR2 (129547762): C-C chemokine receptor type 2 [K04177]
* 129547764: C-C chemokine receptor type 5 [K04180]
* ACKR4 (129547769): atypical chemokine receptor 4 [K04186]
* IL17RB (129547935): interleukin-17 receptor B isoform X1 [K05165]
* IL17RC (129548065): interleukin-17 receptor C isoform X1 [K05166]
* IL17RE (129548066): interleukin-17 receptor E [K05168]
* CCR8 (129548123): C-C chemokine receptor type 8 [K04183]
* CX3CR1 (129548129): CX3C chemokine receptor 1 [K04192]
* ACVR2B (129548139): activin receptor type-2B isoform X1 [K13596; EC 2.7.11.30]
* CCR4 (129548173): C-C chemokine receptor type 4 [K04179]
* TGFBR2 (129548192): TGF-beta receptor type-2 isoform X1 [K04388; EC 2.7.11.30]
* CLCF1 (129548701): cardiotrophin-like cytokine factor 1 isoform X1 [K05421]
* TNFRSF11A (129549897): tumor necrosis factor receptor superfamily member 11A isoform X1 [K05147]
* IL16 (129550365): pro-interleukin-16 isoform X1 [K22628]
* XCL1 (129550982): lymphotactin [K05507]
* IL12A (129551055): interleukin-12 subunit alpha [K05406]
* TNFRSF18 (129551070): tumor necrosis factor receptor superfamily member 18 isoform X1 [K05154]
* TNFRSF9 (129551082): tumor necrosis factor receptor superfamily member 9 [K05146]
* FASLG (129551094): tumor necrosis factor ligand superfamily member 6 [K04389]
* IL20 (129551122): interleukin-20 [K22667]
* IL19 (129551123): interleukin-19 isoform X1 [K05444]
* TNFRSF4 (129551406): tumor necrosis factor receptor superfamily member 4 isoform X1 [K05142]
* TNFRSF25 (129551474): tumor necrosis factor receptor superfamily member 25 isoform X1 [K05160]
* TNFRSF8 (129551551): tumor necrosis factor receptor superfamily member 8 [K05145]
* TNFRSF1B (129551552): tumor necrosis factor receptor superfamily member 1B [K05141]
* TNFSF18 (129551556): tumor necrosis factor ligand superfamily member 18 [K05479]
* TNFSF4 (129551557): tumor necrosis factor ligand superfamily member 4 isoform X1 [K05469]
* TGFB2 (129551685): transforming growth factor beta-2 proprotein isoform X1 [K13376]
* IL24 (129551730): interleukin-24 isoform X1 [K22668]
* IL10 (129551731): interleukin-10 isoform X1 [K05443]
* LEP (129552102): leptin isoform X1 [K05424]
* INHBA (129552578): inhibin beta A chain [K04667]
* IFNGR2 (129552631): interferon gamma receptor 2 [K05133]
* IFNAR2 (129552638): interferon receptor 2 [K05131]
* IL31RA (129553046): interleukin-31 receptor subunit alpha [K22630]
* IL6ST (129553248): interleukin-6 receptor subunit beta isoform X1 [K05060]
* CCL28 (129553283): C-C motif chemokine 28 isoform X1 [K05513]
* GHR (129553292): growth hormone receptor isoform X1 [K05080]
* LIFR (129553306): leukemia inhibitory factor receptor isoform X1 [K05058]
* OSMR (129553307): oncostatin-M-specific receptor subunit beta isoform X1 [K05057]
* IL7R (129553320): interleukin-7 receptor subunit alpha isoform X1 [K05072]
* PRLR (129553323): prolactin receptor [K05081]
* IL18 (129554333): interleukin-18 isoform X1 [K05482]
* IL10RA (129554375): interleukin-10 receptor subunit alpha [K05134]
* CXCR5 (129554397): C-X-C chemokine receptor type 5 isoform X1 [K04190]
* RELT (129554647): tumor necrosis factor receptor superfamily member 19L isoform X1 [K05156]
* CNTF (129554871): ciliary neurotrophic factor [K05420]
* FAS (129555563): tumor necrosis factor receptor superfamily member 6 [K04390]
* CXCL12 (129555606): stromal cell-derived factor 1 isoform X1 [K10031]
* GDF10 (129555635): growth/differentiation factor 10 [K22674]
* BMPR1A (129555646): bone morphogenetic protein receptor type-1A [K04673; EC 2.7.11.30]
* NODAL (129555754): nodal homolog [K04666]
* GDF5 (129555784): growth/differentiation factor 5 [K04664]
* GDF2 (129556003): growth/differentiation factor 2 [K05503]
* TNFRSF19 (129556385): tumor necrosis factor receptor superfamily member 19 [K05155]
* IL17D (129556400): interleukin-17D [K05492]
* TNFSF13B (129556505): tumor necrosis factor ligand superfamily member 13B isoform X1 [K05476]
* TNFSF11 (129556590): tumor necrosis factor ligand superfamily member 11 [K05473]
* IL15RA (129556750): interleukin-15 receptor subunit alpha isoform X1 [K05074]
* IL2RA (129556783): interleukin-2 receptor subunit alpha isoform X1 [K05068]
* TGFBR1 (129556858): TGF-beta receptor type-1 isoform X1 [K04674; EC 2.7.11.30]
* 129556896: tumor necrosis factor receptor superfamily member 10B-like isoform X1 [K04722]
* CNTFR (129556956): ciliary neurotrophic factor receptor subunit alpha [K05059]
* IL11RA (129556960): interleukin-11 receptor subunit alpha isoform X1 [K05056]
* 129556961: C-C motif chemokine 27 [K16598]
* IFNK (129557092): LOW QUALITY PROTEIN: interferon kappa [K05441]
* 129557103: interferon omega [K05440]
* 129557109: interferon alpha [K05414]
* 129557110: interferon beta [K05415]
* 129557111: interferon alpha [K05414]
* CCL27 (129557166): C-C motif chemokine 27 [K16598]
* TNFSF15 (129557200): tumor necrosis factor ligand superfamily member 15 isoform X1 [K05478]
* TNFSF8 (129557202): tumor necrosis factor ligand superfamily member 8 [K05471]
* 129557266: interferon alpha [K05414]
* 129557268: interferon omega [K05440]
* 129557270: interferon alpha [K05414]
* 129557271: interferon alpha [K05414]
* 129557272: interferon alpha [K05414]
* 129557274: interferon alpha [K05414]
* 129557277: interferon omega [K05440]
* 129557279: interferon alpha [K05414]
* 129557285: interferon alpha [K05414]
* 129557286: interferon alpha [K05414]
* 129557288: interferon beta [K05415]
* 129557307: interferon beta [K05415]
* 129557308: interferon beta [K05415]
* CCL19 (129557372): C-C motif chemokine 19 [K05512]
* CCL21 (129557373): C-C motif chemokine 21 [K16062]
* IFNE (129557539): interferon epsilon [K05442]
* 129557540: interferon omega [K05440]
* 129557542: interferon omega [K05440]
* IL33 (129557590): interleukin-33 [K12967]
* IL17B (129558461): interleukin-17B [K05490]
* IL9 (129558500): interleukin-9 [K05432]
* RELL2 (129558520): RELT-like protein 2 [K26541]
* EBI3 (129558527): interleukin-27 subunit beta isoform X1 [K24476]
* IL27RA (129558572): interleukin-27 receptor subunit alpha isoform X1 [K19598]
* CCL25 (129558601): C-C motif chemokine 25 isoform X1 [K13072]
* IL12B (129558692): interleukin-12 subunit beta isoform X1 [K05425]
* IL4 (129558702): interleukin-4 [K05430]
* IL13 (129558703): interleukin-13 [K05435]
* IL5 (129558706): interleukin-5 [K05428]
* CSF2 (129558731): granulocyte-macrophage colony-stimulating factor [K05427]
* 129558732: interleukin 3 [K04736]
* TSLP (129558992): thymic stromal lymphopoietin [K05436]
* GDF15 (129559162): growth/differentiation factor 15 [K05504]
* GDF1 (129559196): embryonic growth/differentiation factor 1 [K05495]
* TNFSF9 (129559235): tumor necrosis factor ligand superfamily member 9 isoform X1 [K05472]
* CD70 (129559236): LOW QUALITY PROTEIN: CD70 antigen [K05470]
* EPOR (129559251): erythropoietin receptor isoform X1 [K05079]
* CXCL14 (129559391): C-X-C motif chemokine 14 [K10033]
* IL12RB1 (129559429): interleukin-12 receptor subunit beta-1 isoform X1 [K05063]
* TNFSF14 (129559440): tumor necrosis factor ligand superfamily member 14 isoform X1 [K05477]
* GDF9 (129559506): growth/differentiation factor 9 [K22673]
* CSF1R (129559582): macrophage colony-stimulating factor 1 receptor [K05090; EC 2.7.10.1]
* AMH (129559599): muellerian-inhibiting factor [K04665]
* TNFRSF11B (129559914): tumor necrosis factor receptor superfamily member 11B isoform X1 [K05148]
* BMP2 (129560159): bone morphogenetic protein 2 [K21283]
* IL7 (129560364): interleukin-7 isoform X1 [K05431]
* GDF6 (129560389): growth/differentiation factor 6 [K20012]
* IFNGR1 (129560886): interferon gamma receptor 1 isoform X1 [K05132]
* TNFRSF6B (129561044): tumor necrosis factor receptor superfamily member 6B [K05143]
* IL20RA (129561103): interleukin-20 receptor subunit alpha isoform X1 [K05136]
* CCR6 (129561215): C-C chemokine receptor type 6 isoform X1 [K04181]
* BMPR1B (129561454): bone morphogenetic protein receptor type-1B isoform X1 [K13578; EC 2.7.11.30]
* RELL1 (129561489): RELT-like protein 1 [K26541]
* BMP7 (129561674): bone morphogenetic protein 7 [K16621]
* 129561737: C-X-C motif chemokine 1/2/3 [K05505]
* PPBP (129561847): platelet basic protein [K10029]
* 129561849: platelet factor 4 [K05407]
* CXCL9 (129561973): C-X-C motif chemokine 9 [K05416]
* CXCL10 (129561974): C-X-C motif chemokine 10 [K12671]
* CXCL11 (129561975): C-X-C motif chemokine 11 [K12672]
* BMP3 (129561991): bone morphogenetic protein 3 [K05496]
* 129562028: C-X-C motif chemokine 1/2/3 [K05505]
* CXCL6 (129562043): C-X-C motif chemokine 6 [K05506]
* 129562061: C-X-C motif chemokine 1/2/3 [K05505]
* CXCL8 (129562064): interleukin-8 [K10030]
* TGFB3 (129562431): transforming growth factor beta-3 proprotein [K13377]
* IL25 (129562664): interleukin-25 [K05493]
* BMP4 (129563172): bone morphogenetic protein 4 isoform X1 [K04662]
* CXCR3 (129563919): C-X-C chemokine receptor type 3 [K04188]
* IL13RA1 (129564216): interleukin-13 receptor subunit alpha-1 [K05076]
* EDA2R (129564240): tumor necrosis factor receptor superfamily member 27 isoform X1 [K05163]
* CD40 (129564291): tumor necrosis factor receptor superfamily member 5 isoform X1 [K03160]
* EDA (129564395): ectodysplasin-A isoform X1 [K05480]
* IL2RG (129564419): cytokine receptor common subunit gamma [K05070]
* CSF2RA (129564521): granulocyte-macrophage colony-stimulating factor receptor subunit alpha isoform X1 [K05066]
* CRLF2 (129564527): cytokine receptor-like factor 2 [K05078]
* IL3RA (129564539): interleukin-3 receptor subunit alpha [K04737]

The pathway described above: Cytokine-cytokine receptor interaction - Moschus berezovskii (Chinese forest musk deer)
KEGG pathway mbez04060
Class: Environmental Information Processing > Signaling molecules and interaction

Cytokines are soluble extracellular proteins or glycoproteins that are crucial intercellular regulators and mobilizers of cells engaged in innate as well as adaptive inflammatory host defenses, cell growth, differentiation, cell death, angiogenesis, and development and repair processes aimed at the restoration of homeostasis. Cytokines are released by various cells in the body, usually in response to an activating stimulus, and they induce responses through binding to specific receptors on the cell surface of target cells. Cytokines can be grouped by structure into different families and their receptors can likewise be grouped.
